Sulfate activation for sulfonation

Organism: Zea mays ver5
Source: Plant Reactome R-ZMY-1119529; GO: 3'-phosphoadenosine 5'-phosphosulfate biosynthetic process (GO:0050428)

Inferred computationally, by protein orthology, from the curated rice pathway; names of forms and residue numbers follow that pathway's proteins.

Parent pathway: Inorganic nutrients metabolism

Steps:

(1) sulfate+ATP->diphosphate+adenosine 5'-phosphosulfate
Equation: ATP + SO4(2-) -> APS + diphosphate
Location: plastid stroma
Catalyst: sulfate adenylyltransferase, sulfate adenylyltransferase (ATP) activity (EC 2.7.7.4)
Where:
  SO4(2-) = sulfate
  APS = 5'-adenylyl sulfate(2-)
  sulfate adenylyltransferase = any of Homologues of sulfate adenylyltransferase (LOC_OS03G53230.1), Zm00001eb089390
  Homologues of sulfate adenylyltransferase (LOC_OS03G53230.1) = any of Zm00001eb056910, Zm00001eb215080

Members (3): Zm00001eb056910, Zm00001eb089390, Zm00001eb215080